Organism: Aspergillus glaucus CBS 516.65. Proteins placed by automatic annotation (unreviewed entries).

Member. Genes: ASPGLDRAFT_51175 (A0A1L9V9X4)
  ATP + H2O = ADP + phosphate + H(+) [RHEA:13065]
Other members. Genes: MEF1 (ASPGLDRAFT_150230, A0A1L9VIX8)

Pathway: polypeptide chain elongation (protein biosynthesis) in Aspergillus glaucus CBS 516.65.
